MapMan bin: Phytohormone action > jasmonic acid
Species: Carpinus fangiana
Database: MapMan bin assignment (PLAZA 5.0)
Identifier: 11.7
Parent bin: Phytohormone action
Child terms with annotated genes: Phytohormone action > jasmonic acid > biosynthesis (22); Phytohormone action > jasmonic acid > perception and signal transduction (3); Phytohormone action > jasmonic acid > conjugation and degradation (4)

Phytohormone action > jasmonic acid > biosynthesis (22):
Cfa004957, Cfa004958, Cfa007947, Cfa007948, Cfa007949, Cfa009162, Cfa009320, Cfa009686, Cfa009687, Cfa009688, Cfa009690, Cfa009691, Cfa011067, Cfa011068, Cfa011261, Cfa012691, Cfa013792, Cfa014050, Cfa018464, Cfa018623, Cfa021966, Cfa022652

Phytohormone action > jasmonic acid > perception and signal transduction (3):
- Cfa001368
- Cfa002963
- Cfa003512

Phytohormone action > jasmonic acid > conjugation and degradation (4):
Cfa003829, Cfa010054, Cfa013862, Cfa018833
